CTP biosynthesis via de novo pathway in Kolteria novifilia

Class: Pyrimidine metabolism. Proteins placed by automatic annotation (unreviewed entries).

Sub-pathway: UDP from UMP (UMPK route)
Step 1 of 1: UMP kinase (EC 2.7.4.22). Genes: pyrH (Pan216_12140, A0A518B080)
  UMP + ATP = UDP + ADP [RHEA:24400]

Sub-pathway: CTP from UDP
Step 2 of 2: CTP synthase (glutamine hydrolyzing) (EC 6.3.4.2). Genes: pyrG (Pan216_55150, A0A518BCB4)
  UTP + L-glutamine + ATP + H2O = CTP + L-glutamate + ADP + phosphate + 2 H(+) [RHEA:26426]
  L-glutamine + H2O = L-glutamate + NH4(+) [RHEA:15889]
  UTP + NH4(+) + ATP = CTP + ADP + phosphate + 2 H(+) [RHEA:16597]
